MapMan bin: Amino acid metabolism > degradation > arginine
Species: Avicennia marina
Database: MapMan bin assignment (PLAZA 5.0)
Identifier: 4.2.1
Parent bin: Amino acid metabolism > degradation
Child terms with annotated genes: Amino acid metabolism > degradation > arginine > arginase (1); Amino acid metabolism > degradation > arginine > urease (1); Amino acid metabolism > degradation > arginine > urease accessory protein activities (4)

Amino acid metabolism > degradation > arginine > arginase (1):
MSTRG.17174

Amino acid metabolism > degradation > arginine > urease (1):
MSTRG.7987

Amino acid metabolism > degradation > arginine > urease accessory protein activities (4):
- MSTRG.13250
- MSTRG.14769
- MSTRG.20044
- MSTRG.8775
